C21-steroid hormone metabolism in Equus caballus

Class: Lipid metabolism. Proteins placed by automatic annotation (unreviewed entries).

Member: cholesterol monooxygenase (side-chain-cleaving) (EC 1.14.15.6). Genes: CYP11A1 (F6R2A9)
  6 reduced [adrenodoxin] + cholesterol + 3 O2 + 6 H(+) = 4-methylpentanal + pregnenolone + 6 oxidized [adrenodoxin] + 4 H2O [RHEA:35739]
  (20R,22R)-20,22-dihydroxycholesterol + 2 reduced [adrenodoxin] + O2 + 2 H(+) = 4-methylpentanal + pregnenolone + 2 oxidized [adrenodoxin] + 2 H2O [RHEA:34343]
  2 reduced [adrenodoxin] + cholesterol + O2 + 2 H(+) = (22R)-hydroxycholesterol + 2 oxidized [adrenodoxin] + H2O [RHEA:34335]
